Organism: Thalassospira lohafexi. Proteins placed by automatic annotation (unreviewed entries).

Sub-pathway: 5-phospho-alpha-D-ribose 1-diphosphate from D-ribose 5-phosphate (route I)
Step 1 of 1: ribose-phosphate diphosphokinase (EC 2.7.6.1). Genes: prs (COO92_01970, A0A2N3LBM9)
  D-ribose 5-phosphate + ATP = 5-phospho-alpha-D-ribose 1-diphosphate + AMP + H(+) [RHEA:15609]

Sub-pathway: 5-phospho-alpha-D-ribose 1-diphosphate from D-ribose 5-phosphate (route II)
Step 3 of 3: ribose 1,5-bisphosphate phosphokinase (EC 2.7.4.23). Genes: phnN (COO92_14760, A0A2N3L592)
  alpha-D-ribose 1,5-bisphosphate + ATP = 5-phospho-alpha-D-ribose 1-diphosphate + ADP [RHEA:20109]

Not placed at a step:
Member: phosphopentomutase (EC 5.4.2.7). Genes: deoB (COO92_05145, A0A2N3L9E8)
  alpha-D-ribose 1-phosphate = D-ribose 5-phosphate [RHEA:18793]
  2-deoxy-alpha-D-ribose 1-phosphate = 2-deoxy-D-ribose 5-phosphate [RHEA:27658]

Pathway: 5-phospho-alpha-D-ribose 1-diphosphate biosynthesis (metabolic intermediate biosynthesis) in Thalassospira lohafexi.
